Organism: Daucus carota
Source: MapMan bin assignment (PLAZA 5.0)

Genes assigned to this bin (2):
- DCAR_027840
- DCAR_031237

MapMan bin: Secondary metabolism > terpenoids > terpene biosynthesis > triterpenoid synthase
Identifier: 9.1.4.3
Parent bin: Secondary metabolism > terpenoids > terpene biosynthesis
